Organism: Trichophyton tonsurans CBS 112818. Proteins placed by automatic annotation (unreviewed entries).

Sub-pathway: UMP from uridine
Step 1 of 1: uridine/cytidine kinase (EC 2.7.1.48). Genes: TESG_05433 (F2S392)
  cytidine + ATP = CMP + ADP + H(+) [RHEA:24674]
  uridine + ATP = UMP + ADP + H(+) [RHEA:16825]

Pathway: UMP biosynthesis via salvage pathway (pyrimidine metabolism) in Trichophyton tonsurans CBS 112818.
